Organism: Setaria viridis
Source: MapMan bin assignment (PLAZA 5.0)

Genes assigned to this bin (3):
- LOC117837892 (guanosine deaminase)
- LOC117842572 (guanosine deaminase)
- LOC117845160 (guanosine deaminase)

MapMan bin: Nucleotide metabolism > purines > catabolism > guanosine deaminase (GSDA)
Identifier: 6.1.5.2
Parent bin: Nucleotide metabolism > purines > catabolism
